Coenzyme A biosynthesis in Allorhizobium ampelinum S4

Class: Cofactor biosynthesis. Proteins placed by automatic annotation (unreviewed entries).

Sub-pathway: CoA from (R)-pantothenate
Step 3 of 5: phosphopantothenoylcysteine decarboxylase (EC 4.1.1.36); phosphopantothenate--cysteine ligase (CTP) (EC 6.3.2.5). Genes: coaBC (Avi_0383, B9JZE9)
  N-[(R)-4-phosphopantothenoyl]-L-cysteine + H(+) = (R)-4'-phosphopantetheine + CO2 [RHEA:16793]
  (R)-4'-phosphopantothenate + L-cysteine + CTP = N-[(R)-4-phosphopantothenoyl]-L-cysteine + CMP + diphosphate + H(+) [RHEA:19397]
Step 5 of 5: dephospho-CoA kinase (EC 2.7.1.24). Genes: coaE (Avi_0005, B9JXU2)
  3'-dephospho-CoA + ATP = ADP + CoA + H(+) [RHEA:18245]
